EMBL GEMs Actinomadura hibisca NBRC 15177: Valine, leucine and isoleucine degradation
Organism: Actinomadura hibisca NBRC 15177
4 reactions and 4 genes.
The model file names no subsystems; reactions are grouped by the subsystem or pathway that their identifiers have in BiGG, VMH, KEGG or MetaCyc, so a group may be only a fragment of its pathway.

- H2O + 2-Methylprop-2-enoyl-CoA -> (S)-3-Hydroxyisobutyryl-CoA in the cytosol. 3-hydroxyacyl-CoA dehydratase (3-hydroxyisobutyryl-CoA) (mitochondria) (EC 4.2.1.17), no gene assigned.
- H2O + Trans-2-Methylbut-2-enoyl-CoA <-> (S)-3-Hydroxy-2-methylbutyryl-CoA in the cytosol. 2 Methylprop 2 enoyl CoA  2 Methylbut 2 enoyl CoA (EC 4.2.1.17), encoded by WP_067476336.1 or WP_083983935.1.
- NAD+ + (S)-3-Hydroxy-2-methylbutyryl-CoA <-> H+ + NADH + 2-Methyl-3-acetoacetyl-CoA in the cytosol. 3 hydroxyacyl CoA dehydrogenase  2 Methylacetoacetyl CoA (EC 1.1.1.35), no gene assigned.
- CoA + 2-Methyl-3-acetoacetyl-CoA -> Acetyl-CoA + Propanoyl-CoA in the cytosol. 2-Methylacetyl-CoA thiolase (EC 2.3.1.9), encoded by WP_067476718.1 or WP_067486313.1.

Genes: WP_067476336.1, WP_083983935.1, WP_067476718.1, WP_067486313.1